One subsystem of Path2Models BMID000000142142, a genome-scale metabolic model of Polaribacter sp. MED152: 17 reactions and 14 genes.
The model assigns no subsystems; reactions are grouped by the KEGG pathway of their KEGG reaction, so a group may be only a fragment of its pathway. Arrows are two-way because the pipeline did not curate directions.

- H(+) + 2 pyruvate ⇌ CO(2) + 2-acetyllactate in the intracellular. pyruvate:pyruvate acetaldehydetransferase (decarboxylating) (EC 2.2.1.6, 4.1.3.18), encoded by MED152_05505 or MED152_10215 or MED152_10220.
- H(+) + 2-acetyllactate + NADPH ⇌ NADP(+) + 2,3-dihydroxy-3-methylbutanoate in the intracellular. 2,3-Dihydroxy-3-methylbutanoate:NADP+ oxidoreductase (isomerizing) (EC 1.1.1.86), encoded by MED152_10225.
- 2,3-dihydroxy-3-methylbutanoate ⇌ H2O + 3-methyl-2-oxobutanoate in the intracellular. 2,3-Dihydroxy-3-methylbutanoate hydro-lyase (EC 4.2.1.9), encoded by MED152_10210.
- 3-methyl-2-oxobutanoate + L-glutamate ⇌ L-valine zwitterion + 2-oxoglutarate in the intracellular. L-Valine:2-oxoglutarate aminotransferase (EC 2.6.1.42, 2.6.1.6), encoded by MED152_00220 or MED152_12009.
- (6R)-5,10-methylenetetrahydrofolate + H2O + 3-methyl-2-oxobutanoate ⇌ (6S)-5,6,7,8-tetrahydrofolate + 2-dehydropantoate in the intracellular. 5,10-Methylenetetrahydrofolate:3-methyl-2-oxobutanoate hydroxymethyltransferase (EC 2.1.2.11), encoded by MED152_08860.
- H(+) + L-aspartate(1-) ⇌ CO(2) + beta-alanine zwitterion in the intracellular. L-aspartate 1-carboxy-lyase (beta-alanine-forming) (EC 4.1.1.11, 4.1.1.15), encoded by MED152_08235.
- H(+) + diphosphate(3-) + AMP + (R)-pantothenate ⇌ beta-alanine zwitterion + ATP + (R)-pantoate in the intracellular. (R)-Pantoate:beta-alanine ligase (AMP-forming) (EC 6.3.2.1), encoded by MED152_08230.
- H2O + (R)-pantothenate ⇌ beta-alanine zwitterion + (R)-pantoate in the intracellular. Pantothenate amidohydrolase (EC 3.5.1.22), encoded by MED152_08230.
- H(+) + N-[(R)-4-phosphonatopantothenoyl]-L-cysteinate ⇌ CO(2) + D-pantetheine 4'-phosphate in the intracellular. N-[(R)-4'-Phosphopantothenoyl]-L-cysteine carboxy-lyase (EC 4.1.1.36), encoded by MED152_13249.
- H(+) + D-pantetheine 4'-phosphate + ADP ⇌ pantetheine + ATP in the intracellular. ATP:pantothenate 4'-phosphotransferase (EC 2.7.1.33, 2.7.1.34), encoded by MED152_11444.
- H(+) + ATP + D-pantetheine 4'-phosphate ⇌ diphosphate(3-) + 3'-dephospho-CoA(2-) in the intracellular. ATP:pantetheine-4'-phosphate adenylyltransferase (EC 2.7.7.3), encoded by MED152_12894.
- H(+) + CoA + ADP ⇌ ATP + 3'-dephospho-CoA(2-) in the intracellular. ATP:dephospho-CoA 3'-phosphotransferase (EC 2.7.1.24), encoded by MED152_00645.
- H2O + 3'-dephospho-CoA(2-) ⇌ 2 H(+) + AMP + D-pantetheine 4'-phosphate in the intracellular. Dephospho-CoA nucleotidohydrolase (EC 3.6.1.9), encoded by MED152_12894.
- H(+) + diphosphate(3-) + AMP + N-[(R)-4-phosphonatopantothenoyl]-L-cysteinate ⇌ ATP + (R)-4'-phosphopantothenate + L-cysteine zwitterion in the intracellular. (R)-4'-Phosphopantothenate:L-cysteine ligase (EC 6.3.2.5), encoded by MED152_13249.
- (R)-4'-phosphopantothenate + L-cysteine zwitterion + CTP(3-) ⇌ H(+) + diphosphate(3-) + CMP + N-[(R)-4-phosphonatopantothenoyl]-L-cysteinate in the intracellular. (R)-4'-Phosphopantothenate:L-cysteine ligase (EC 6.3.2.5), encoded by MED152_13249.
- H(+) + N-[(R)-4-phosphonatopantothenoyl]-L-cysteinate + ADP ⇌ ATP + N-[(R)-pantothenoyl]-L-cysteinate in the intracellular. ATP:pantothenate 4'-phosphotransferase (EC 2.7.1.33), encoded by MED152_11444.
- H(+) + (R)-4'-phosphopantothenate + ADP ⇌ ATP + (R)-pantothenate in the intracellular. ATP:pantothenate 4'-phosphotransferase (EC 2.7.1.33), encoded by MED152_11444.

Subsystem: Pantothenate and CoA biosynthesis